A KEGG organism pathway
Organism: Jatropha curcas (Barbados nut) (Eukaryotes > Plants > Eudicots > Spurge family)
Derived from the reference map by orthology, which does not show that the pathway is active here.

[Reaction sequence 1]
1. Uracil <=> 5,6-Dihydrouracil. 5,6-Dihydrouracil + NADP+ <=> Uracil + NADPH + H+ (R00978, EC 1.3.1.2). Catalysed by dihydropyrimidine dehydrogenase (NADP+): 105646380.
2. 5,6-Dihydrouracil <=> 3-Ureidopropionate. 5,6-Dihydrouracil + H2O <=> 3-Ureidopropionate (R02269, EC 3.5.2.2). Catalysed by dihydropyrimidinase: PYD2 (105628949).
3. 3-Ureidopropionate <=> beta-Alanine. 3-Ureidopropionate + H2O <=> beta-Alanine + CO2 + Ammonia (R00905, EC 3.5.1.6). Catalysed by beta-ureidopropionase: BETA-UP (105641437).
4. New starting compound: Thymine => (R)-5,6-Dihydrothymine. (R)-5,6-Dihydrothymine + NADP+ <=> Thymine + NADPH + H+ (R01415, EC 1.3.1.2). Catalysed by dihydropyrimidine dehydrogenase (NADP+): 105646380.
5. (R)-5,6-Dihydrothymine => (R)-3-Ureidoisobutyrate. (R)-5,6-Dihydrothymine + H2O <=> (R)-3-Ureidoisobutyrate (R03055, EC 3.5.2.2). Catalysed by dihydropyrimidinase: PYD2.
6. (R)-3-Ureidoisobutyrate => (R)-3-Amino-2-methylpropanoate. (R)-3-Ureidoisobutyrate + H2O <=> (R)-3-Amino-2-methylpropanoate + CO2 + Ammonia (R04666, EC 3.5.1.6). Catalysed by beta-ureidopropionase: BETA-UP.

[Reaction sequence 2]
1. Propanoyl-CoA <=> Propenoyl-CoA. Propanoyl-CoA + Oxygen <=> Propenoyl-CoA + Hydrogen peroxide (R12356, EC 1.3.3.6). Catalysed by acyl-CoA oxidase: 105632296, ACX4 (105646577), ACX2 (105650786).
2. Propenoyl-CoA <=> 3-Hydroxypropionyl-CoA. 3-Hydroxypropionyl-CoA <=> Propenoyl-CoA + H2O (R03045, EC 4.2.1.17). Catalysed by enoyl-CoA hydratase: ECHIA (105643530), 105636694.
3. 3-Hydroxypropionyl-CoA <=> 3-Hydroxypropanoate. 3-Hydroxypropanoate + CoA <=> 3-Hydroxypropionyl-CoA + H2O (R03158, EC 3.1.2.4). Catalysed by 3-hydroxyisobutyryl-CoA hydrolase: 105636868, 105636870, 105637552, 105639273, 105646862, 105643185, 105639436.
4. 3-Hydroxypropanoate <=> 3-Oxopropanoate. 3-Hydroxypropanoate + NAD+ <=> 3-Oxopropanoate + NADH + H+ (R01608, EC 1.1.1.59). Catalysed by 3-hydroxyisobutyrate/3-hydroxypropionate dehydrogenase: 105636845.
5. 3-Oxopropanoate => Acetyl-CoA. 3-Oxopropanoate + CoA + NAD+ <=> Acetyl-CoA + CO2 + NADH + H+ (R00705, EC 1.2.1.18, 1.2.1.27). Catalysed by malonate-semialdehyde dehydrogenase (acetylating) / methylmalonate-semialdehyde dehydrogenase: 105636026, ALDH6B2 (105636028), 105641714. Alternatively: 3-Oxopropanoate + CoA + NADP+ <=> Acetyl-CoA + CO2 + NADPH + H+ (R00706, EC 1.2.1.18). Catalysed by malonate-semialdehyde dehydrogenase (acetylating) / methylmalonate-semialdehyde dehydrogenase: 105636026, ALDH6B2, 105641714.

[Further reactions]
- beta-Alanine => Pantothenate. ATP + (R)-Pantoate + beta-Alanine <=> AMP + Diphosphate + Pantothenate (R02473, EC 6.3.2.1). Catalysed by pantoate--beta-alanine ligase: PANC (105644410).
- L-Aspartate => beta-Alanine. L-Aspartate <=> beta-Alanine + CO2 (R00489, EC 4.1.1.15). Catalysed by glutamate decarboxylase: 105636386, 105634194, 105636156, 105636158.
- Malonyl-CoA => Acetyl-CoA. Malonyl-CoA <=> Acetyl-CoA + CO2 (R00233, EC 4.1.1.9). Catalysed by malonyl-CoA decarboxylase: 105649297.
- Spermine => Spermidine + 3-Aminopropanal. Spermine + Oxygen + H2O <=> Spermidine + 3-Aminopropanal + Hydrogen peroxide (R09076, EC 1.5.3.16, 1.5.3.17). Catalysed by spermine oxidase: PAO5 (105637880); polyamine oxidase: PAO1 (105628733), 105640396, 105640397; polyamine oxidase: PAO4 (105636130), 105634456, 105634459.
- 3-Aminopropanal => beta-Alanine. 3-Aminopropanal + NAD+ + H2O <=> beta-Alanine + NADH + H+ (R00904, EC 1.2.1.3). Catalysed by aldehyde dehydrogenase (NAD+): ALDH3H1 (105638984), 105644569, 105648270, ALDH3F1 (105639063), 105640404; aldehyde dehydrogenase family 7 member A1: ALDH7B4 (105631377).
- Spermidine => 1,3-Diaminopropane + 4-Aminobutyraldehyde. Spermidine + Oxygen + H2O <=> 1,3-Diaminopropane + 4-Aminobutyraldehyde + Hydrogen peroxide (R01914, EC 1.5.3.14). Catalysed by polyamine oxidase: PAO1, 105640396, 105640397.
- 4-Aminobutyraldehyde => 4-Aminobutanoate. 4-Aminobutyraldehyde + NAD+ + H2O <=> 4-Aminobutanoate + NADH + H+ (R02549, EC 1.2.1.3). Catalysed by aldehyde dehydrogenase (NAD+): ALDH3H1, 105644569, 105648270, ALDH3F1, 105640404; aldehyde dehydrogenase family 7 member A1: ALDH7B4.
- 1,3-Diaminopropane => 3-Aminopropanal. 1,3-Diaminopropane + Oxygen + H2O <=> 3-Aminopropanal + Ammonia + Hydrogen peroxide (R03139, EC 1.4.3.21). Catalysed by primary-amine oxidase: 105632208, 105644656, 105646082, 105644294, 105640318, 105638689, 105645963.
- Spermidine => 3-Aminopropanal. Spermidine + Oxygen + H2O <=> Putrescine + 3-Aminopropanal + Hydrogen peroxide (R09077, EC 1.5.3.17). Catalysed by polyamine oxidase: PAO4, 105634456, 105634459.

The pathway described above: beta-Alanine metabolism - Jatropha curcas (Barbados nut)
KEGG pathway jcu00410
Class: Metabolism > Metabolism of other amino acids

[Modules complete in this genome]
- Pyrimidine degradation, uracil => beta-alanine, thymine => 3-aminoisobutanoate (M00046)
